Pentose phosphate pathway in Rhizobium album

Class: Carbohydrate degradation. Proteins placed by automatic annotation (unreviewed entries).

Sub-pathway: D-ribose 5-phosphate from D-ribulose 5-phosphate (non-oxidative stage)
Step 1 of 1: ribose-5-phosphate isomerase (EC 5.3.1.6). Genes: rpiA (DEM27_09570, A0A2U2DTH1)
  aldehydo-D-ribose 5-phosphate = D-ribulose 5-phosphate [RHEA:14657]

Sub-pathway: D-glyceraldehyde 3-phosphate and beta-D-fructose 6-phosphate from D-ribose 5-phosphate and D-xylulose 5-phosphate (non-oxidative stage)
Step 2 of 3: transaldolase (EC 2.2.1.2). Genes: tal (DEM27_07365, A0A2U2DW50)
  D-sedoheptulose 7-phosphate + D-glyceraldehyde 3-phosphate = D-erythrose 4-phosphate + beta-D-fructose 6-phosphate [RHEA:17053]

Sub-pathway: D-ribulose 5-phosphate from D-glucose 6-phosphate (oxidative stage)
Step 1 of 3: glucose-6-phosphate dehydrogenase (NADP(+)) (EC 1.1.1.49); glucose-6-phosphate dehydrogenase [NAD(P)(+)] (EC 1.1.1.363). Genes: zwf (DEM27_01175, A0A2U2DWY7)
  D-glucose 6-phosphate + NADP(+) = 6-phospho-D-glucono-1,5-lactone + NADPH + H(+) [RHEA:15841]
Step 2 of 3: 6-phosphogluconolactonase (EC 3.1.1.31). Genes: pgl (DEM27_01170, A0A2U2DWZ2)
  6-phospho-D-glucono-1,5-lactone + H2O = 6-phospho-D-gluconate + H(+) [RHEA:12556]
Step 3 of 3: phosphogluconate dehydrogenase (NADP(+)-dependent, decarboxylating) (EC 1.1.1.44). Genes: DEM27_09940 (A0A2U2DTP2)
  6-phospho-D-gluconate + NADP(+) = D-ribulose 5-phosphate + CO2 + NADPH [RHEA:10116]

Not placed at a step:
Other members. Genes: gnd (DEM27_05530, A0A2U2DUX1)
